# Coenzyme metabolism > chlorophyll metabolism > chlorophyll biosynthesis > Mg-protoporphyrin IX O-methyltransferase (CHLM)

Organism: Marchantia polymorpha
Source: MapMan bin assignment (MapMan store resource 538)

Genes assigned to this bin (1):
- mapoly0112s0034

Identifier: 7.13.1.2
Parent bin: Coenzyme metabolism > chlorophyll metabolism > chlorophyll biosynthesis
